Aromatic Compounds Degradation, B Ketoadipate pathway in Demequina salsinemoris NBRC 105323
Subsystem of EMBL GEMs Demequina salsinemoris NBRC 105323, a genome-scale metabolic model of Demequina salsinemoris NBRC 105323. It holds 5 reactions and 3 genes.
The model file names no subsystems; reactions are grouped by the subsystem or pathway that their identifiers have in BiGG, VMH, KEGG or MetaCyc, so a group may be only a fragment of its pathway.

reaction | equation | compartment | EC | gene rule | PMID
4HBHYOX: 4 hydroxybenzoate NADPHoxygen oxidoreductase  3 hydroxylating | 4-Hydroxybenzoate + H+ + NADPH + O2 -> H2O + NADP+ + 3,4-Dihydroxybenzoate | cytosol | 1.14.13.33 | WP_083980222.1 | -
PCADYOX: Protocatechuate 3 4 dioxygenase | O2 + 3,4-Dihydroxybenzoate -> 2 H+ + Cis,cis-Butadiene-1,2,4-tricarboxylate | cytosol | 1.13.11.3 | - | -
MUCCY_kt: MUCCY kt | H+ + Cis,cis-Butadiene-1,2,4-tricarboxylate -> 4-Carboxymuconolactone | cytosol | 5.5.1.2 | - | -
4CMLCL_kt: 4CMLCL kt | H+ + 4-Carboxymuconolactone -> CO2 + 5-Oxo-4,5-dihydrofuran-2-acetate | cytosol | 4.1.1.44 | WP_083979836.1 | -
OXOAEL: 3-oxoadipate enol-lactone hydrolase | H2O + 5-Oxo-4,5-dihydrofuran-2-acetate -> H+ + 3-Oxoadipate | cytosol | 3.1.1.24 | WP_083979731.1 | -